Retinol metabolism in Pseudovibrio sp. (strain FO-BEG1)
Subsystem of Path2Models BMID000000140800, a genome-scale metabolic model of Pseudovibrio sp. (strain FO-BEG1). It holds 2 reactions and 3 genes.
The model assigns no subsystems; reactions are grouped by the KEGG pathway of their KEGG reaction, so a group may be only a fragment of its pathway. Arrows are two-way because the pipeline did not curate directions.

reaction | equation | compartment | EC | gene rule | PMID
retinol:NAD+ oxidoreductase | H(+) + NADH(2-) + retinal <-> all-trans-retinol + NAD(+) | intracellular | 1.1.1.1, 1.1.1.105 | PSE_2890 or PSE_3166 or PSE_p0014 | -
retinol: NADP+ oxidoreductase | H(+) + retinal + NADPH <-> all-trans-retinol + NADP(+) | intracellular | 1.1.1.-, 1.1.1.105, 1.1.1.300 | PSE_2890 or PSE_3166 or PSE_p0014 | -